O-Antigen repeat unit biosynthesis - Robiginitalea biformata
KEGG pathway rbi00542
Organism: Robiginitalea biformata (Prokaryotes > Bacteria > Bacteroidota > Robiginitalea)
Derived from the reference map by orthology, which does not show that the pathway is active here.
Class: Metabolism > Glycan biosynthesis and metabolism

Genes
* RB2501_01141: UDP-N-acetylmuramyl pentapeptide phosphotransferase/UDP-N-acetylglucosamine-1-phosphate transferase-like protein [K02851; EC 2.7.8.33, 2.7.8.35]
